Organism: Mus musculus (translated from human by orthology)

Regulation collected from pathway and interaction resources:
Signalling regulators without a cited paper, each inhibits [this gene product]: Kcnk3 [Wang]
Esr1 (Estrogen receptor) induces transcription of [this gene product] [ExTRI, HTRIdb, NTNU.Curated; PMID 21680658, 18414489]
Nr1i2 (Nuclear receptor subfamily 1 group I member 2) induces transcription of [this gene product] [HTRI, HTRIdb, DoRothEA confidence D; PMID 19129222]

Target: Kcnk5
Identifier: Q9JK62